Tryptophan metabolism in unclassified Muribaculaceae (metagenomic species pangenome msp_1560)
Subsystem of Gut microbiome atlas model msp_1560, a genome-scale metabolic model of unclassified Muribaculaceae (metagenomic species pangenome msp_1560). It holds 5 reactions.
The model file names no subsystems; reactions are grouped by the subsystem or pathway that their identifiers have in BiGG, VMH, KEGG or MetaCyc, so a group may be only a fragment of its pathway.

- H2O + L-Tryptophan -> NH3 + Pyruvate + indol in the cytosol. L-Tryotophan indole-lyase (deaminating) (EC 4.1.99.1), no gene assigned.
- H2O + Formylanthranilate <-> Formate + H+ + Anthranilate in the cytosol. N-Formylanthranilate amidohydrolase (EC 3.5.1.9), no gene assigned.
- H2O + N-Formylkynurenine <-> Formate + H+ + L-Kynurenine in the cytosol. N-Formyl-L-kynurenine amidohydrolase (EC 3.5.1.9), no gene assigned.
- H2O + 5-Hydroxy-N-formylkynurenine <-> Formate + H+ + 5-Hydroxykynurenine in the cytosol. Aryl-formylamine amidohydrolase (EC 3.5.1.9), no gene assigned.
- 2 H2O + 3-Indoleacetonitrile <-> NH3 + Indoleacetate in the cytosol. 3-Indoleacetonitrile aminohydrolase (EC 3.5.5.1), no gene assigned.